Shewanella baltica OS117
========================

Carbohydrate-active enzymes of this genome, by CAZy family (locus or protein name [GenBank protein]).
Taxonomy ID: 693970
Lineage: cellular organisms; Bacteria; Pseudomonadati; Pseudomonadota; Gammaproteobacteria; Alteromonadales; Shewanellaceae; Shewanella; Shewanella baltica
Glycoside Hydrolases (GH) in 35 proteins; GlycosylTransferases (GT) in 25 proteins; Carbohydrate Esterases (CE) in 3 proteins; Auxiliary Activitys (AA) in 1 proteins; Carbohydrate-Binding Modules (CBM) in 11 proteins

GH1
  Sbal117_1229 [AEH12997.1]
GH3
  Sbal117_2551 [AEH14258.1]
  Sbal117_1231 [AEH12999.1]
GH13
  Sbal117_2411 [AEH14132.1]
  Sbal117_4457 [AEH16107.1]
  Sbal117_2413 [AEH14134.1]
  Sbal117_2414 [AEH14135.1]
GH18+CBM5+CBM5
  Sbal117_3223 [AEH14908.1]
GH20
  Sbal117_1513 [AEH13272.1]
GH23
  Sbal117_0136 [AEH11939.1]
  Sbal117_2397 [AEH14118.1]
  Sbal117_3121 [AEH14808.1]
  Sbal117_4660 [AEH16296.1]
GH23+CBM50+CBM50
  Sbal117_3892 [AEH15558.1]
GH23+CBM50+CBM50+CBM50
  Sbal117_2112 [AEH13849.1]
GH24
  Sbal117_3750 [AEH15420.1]
  Sbal117_1399 [AEH13161.1]
GH57
  Sbal117_3103 [AEH14791.1]
GH73
  Sbal117_3078 [AEH14766.1]
GH77
  Sbal117_1434 [AEH13195.1]
GH97
  Sbal117_2461 [AEH14171.1]
GH103
  Sbal117_1988 [AEH13728.1]
  Sbal117_3414 [AEH15093.1]
GH109
  Sbal117_2933 [AEH14625.1]
GH186
  Sbal117_0973 [AEH12752.1]
  Sbal117_2014 [AEH13754.1]
  Sbal117_2696 [AEH14402.1]
GHnc
  Sbal117_1136 [AEH12911.1]
  Sbal117_2336 [AEH14057.1]
  Sbal117_4729 [AEH16363.1]
  Sbal117_3415 [AEH15094.1]
  Sbal117_2596 [AEH14302.1]
GT1
  Sbal117_4049 [AEH15707.1]
GT2
  Sbal117_3017 [AEH14706.1]
  Sbal117_3019 [AEH14708.1]
  Sbal117_3022 [AEH14711.1]
  Sbal117_0440 [AEH12237.1]
  Sbal117_2015 [AEH13755.1]
  Sbal117_0072 (possible fragment) [AEH11877.1]
GT4
  Sbal117_0066 [AEH11871.1]
  Sbal117_3020 [AEH14709.1]
  Sbal117_3024 [AEH14713.1]
GT5
  Sbal117_1440 [AEH13201.1]
GT9
  Sbal117_0062 [AEH11867.1]
GT19
  Sbal117_1572 [AEH13331.1]
GT28
  Sbal117_0505 [AEH12301.1]
GT30
  Sbal117_0060 [AEH11865.1]
GT35
  Sbal117_1437 [AEH13198.1]
GT51
  Sbal117_3553 [AEH15230.1]
  Sbal117_0685 [AEH12475.1]
  Sbal117_4451 [AEH16101.1]
  Sbal117_4275 [AEH15928.1]
GT104
  Sbal117_2354 [AEH14075.1]
GT119
  Sbal117_0504 [AEH12300.1]
  Sbal117_3413 [AEH15092.1]
GT122
  Sbal117_3021 [AEH14710.1]
GTnc
  Sbal117_2982 [AEH14673.1]
CE4+CBM12
  Sbal117_1519 [AEH13278.1]
CE9
  Sbal117_1189 [AEH12959.1]
CE11
  Sbal117_0510 [AEH12306.1]
AA10+CBM73
  Sbal117_0992 [AEH12771.1]
CBM5+GH18+CBM5
  Sbal117_2627 [AEH14333.1]
CBM48+GH13
  Sbal117_1436 [AEH13197.1]
  Sbal117_1435 [AEH13196.1]
CBM50
  Sbal117_0657 [AEH12447.1]
  Sbal117_0033 [AEH11838.1]
  Sbal117_3261 [AEH14946.1]